MapMan bin: Carbohydrate metabolism > plastidial glycolysis > phosphoglycerate mutase
Species: Zea mays
Database: MapMan bin assignment (MapMan store resource 537)
Identifier: 3.12.6
Parent bin: Carbohydrate metabolism > plastidial glycolysis

Genes assigned to this bin (1):
- LOC100191671 (uncharacterized LOC100191671)
